Organism: Candidatus Thiomargarita nelsonii. Proteins placed by automatic annotation (unreviewed entries).

Sub-pathway: 1,4-dihydroxy-2-naphthoate from chorismate
Step 2 of 7: 2-succinyl-5-enolpyruvyl-6-hydroxy-3-cyclohexene-1-carboxylic-acid synthase (EC 2.2.1.9). Genes: menD (PN36_27550, A0A0A6P8P1)
  isochorismate + 2-oxoglutarate + H(+) = 5-enolpyruvoyl-6-hydroxy-2-succinyl-cyclohex-3-ene-1-carboxylate + CO2 [RHEA:25593]
Step 6 of 7: 1,4-dihydroxy-2-naphthoyl-CoA synthase (EC 4.1.3.36). Genes: menB (PN36_27545, A0A0A6S239)
  2-succinylbenzoyl-CoA + H(+) = 1,4-dihydroxy-2-naphthoyl-CoA + H2O [RHEA:26562]

Pathway: 1,4-dihydroxy-2-naphthoate biosynthesis (quinol/quinone metabolism) in Candidatus Thiomargarita nelsonii.
